Lipid A biosynthesis in Comamonas thiooxydans CNB-1

Genome GCF_000093145.3 (Betaproteobacteria); 9 of 9 orthologous groups present.

- LpxA, Acyl-[acyl carrier protein]--UDP-N-acetylglucosamine O-acyltransferase (COG1043; EC 2.3.1.129): CTCNB1_RS16565 (WP_171832531.1, 262 aa)
  a (3R)-hydroxyacyl-[ACP] + UDP-N-acetyl-alpha-D-glucosamine = a UDP-3-O-[(3R)-3-hydroxyacyl]-N-acetyl-alpha-D-glucosamine + holo-[ACP]
- LpxC, UDP-3-O-acyl-N-acetylglucosamine deacetylase (COG0774; EC 3.5.1.108): CTCNB1_RS20965 (WP_003068962.1, 307 aa)
  a UDP-3-O-[(3R)-3-hydroxyacyl]-N-acetyl-alpha-D-glucosamine + H2O = a UDP-3-O-[(3R)-3-hydroxyacyl]-alpha-D-glucosamine + acetate
- LpxD, UDP-3-O-[3-hydroxymyristoyl] glucosamine N-acyltransferase (COG1044; EC 2.3.1.191): CTCNB1_RS16575 (WP_012839123.1, 333 aa)
  a UDP-3-O-[(3R)-3-hydroxyacyl]-alpha-D-glucosamine + a (3R)-hydroxyacyl-[ACP] = a UDP-2-N,3-O-bis[(3R)-3-hydroxyacyl]-alpha-D-glucosamine + holo-[ACP] + H(+)
- LpxB, Lipid A disaccharide synthetase (COG0763; EC 2.4.1.182): CTCNB1_RS16560 (WP_012839121.1, 398 aa)
  a lipid X + a UDP-2-N,3-O-bis[(3R)-3-hydroxyacyl]-alpha-D-glucosamine = a lipid A disaccharide + UDP + H(+)
- LpxK, Tetraacyldisaccharide-1-P 4'-kinase (Lipid A 4'-kinase) (COG1663; EC 2.7.1.130): CTCNB1_RS14565 (WP_012838813.1, 347 aa)
  a lipid A disaccharide + ATP = a lipid IVA + ADP + H(+)
- KdsA, 3-deoxy-D-manno-octulosonic acid (KDO) 8-phosphate synthase (COG2877; EC 2.5.1.55): CTCNB1_RS05735 (WP_003057718.1, 285 aa)
  D-arabinose 5-phosphate + phosphoenolpyruvate + H2O = 3-deoxy-alpha-D-manno-2-octulosonate-8-phosphate + phosphate
- KdsB, CMP-2-keto-3-deoxyoctulosonic acid synthetase (COG1212; EC 2.7.7.38): CTCNB1_RS14575 (WP_012838814.1, 258 aa)
  3-deoxy-alpha-D-manno-oct-2-ulosonate + CTP = CMP-3-deoxy-beta-D-manno-octulosonate + diphosphate
- KdtA, 3-deoxy-D-manno-octulosonic-acid transferase (COG1519; EC 2.4.99.12;EC 2.4.99.13): CTCNB1_RS11750 (WP_012838338.1, 434 aa)
  a lipid IVA + CMP-3-deoxy-beta-D-manno-octulosonate = an alpha-Kdo-(2->6)-lipid IVA + CMP + H(+); an alpha-Kdo-(2->6)-lipid IVA + CMP-3-deoxy-beta-D-manno-octulosonate = an alpha-Kdo-(2->4)-alpha-Kdo-(2->6)-lipid IVA + CMP + H(+)
- LpxP, Palmitoleoyl-ACP: Kdo2-lipid-IV acyltransferase (COG1560; EC 2.3.1.242): CTCNB1_RS03315 (WP_012837028.1, 283 aa), CTCNB1_RS03320 (WP_012837029.1, 293 aa)
  (9Z)-hexadecenoyl-[ACP] + alpha-Kdo-(2->4)-alpha-Kdo-(2->6)-lipid IVA (E. coli) = (9Z)-hexadecenoyl-(Kdo)2-lipid IVA (E. coli) + holo-[ACP]
